TDG: predicted functional interactions
Reactome functional interaction network. Organism: Homo sapiens.

TDG has a predicted functional interaction (classifier score) with GADD45A (0.91), IKZF1 (0.89).